Drug metabolism - other enzymes in Paenibacillus thiaminolyticus
Subsystem of 49283.16 (emmamglass/ProbioticsAndWomensHealth), a genome-scale metabolic model of Paenibacillus thiaminolyticus. It holds 10 reactions and 16 genes.
The model file names no subsystems; reactions are grouped by the subsystem or pathway that their identifiers have in BiGG, VMH, KEGG or MetaCyc, so a group may be only a fragment of its pathway.
Gene identifiers with a prefix, such as bag:Bcoa_1440, appear to be sequence matches in KEGG and can belong to other species.

reaction | equation | compartment | EC | gene rule | PMID
ATP:5-fluorodeoxyuridine 5'-phosphotransferase | Floxuridine + ATP <-> 5-Fluorodeoxyuridine monophosphate + ADP + H+ | cytosol | 2.7.1.21 | bag:Bcoa_1440 | -
ATP:5-fluorouridine 5'-phosphotransferase | 5-Fluorouridine + ATP <-> 5-Fluorouridine monophosphate + ADP + H+ | cytosol | 2.7.1.48 | bcir:C2I06_24170 | -
5'-deoxy-5-fluorocytidine aminohydrolase | 5'-Deoxy-5-fluorocytidine + H2O + H+ <-> Doxifluridine + NH3 | cytosol | 3.5.4.5 | dau:Daud_2046 or plut:EI981_05070 or sagp:V193_04415 | -
acetyl-CoA:acetylhydrazine N-acetyltransferase | Acetylhydrazine + Acetyl-CoA -> Diacetylhydrazine + CoA | cytosol | 2.3.1.5 | pow:IJ21_44790 | -
acetyl-CoA: isoniazid N-acetyltransferase | Isoniazid + Acetyl-CoA -> N-Acetylisoniazid + CoA | cytosol | 2.3.1.5 | pow:IJ21_44790 | -
6-Methylthiopurine 5'-Monophosphate Ribonucleotide:Diphosphate Phospho-D-Ribosyltransferase | 6-Methylmercaptopurine + PRPP <-> 6-Methylthioinosine-5'-monophosphate + PPi + H+ | cytosol | 2.4.2.8 | plw:D5F53_29670 | -
6-Thioinosine 5'-Monophosphate:Diphosphate Phospho-D-Ribosyltransferase | Mercaptopurine + PRPP <-> 6-Thioinosine 5'-monophosphate + PPi + H+ | cytosol | 2.4.2.8 | plw:D5F53_29670 | -
6-thioinosine 5'-monophosphate:NAD+ oxidoreductase | 6-Thioinosine 5'-monophosphate + H2O + NAD <-> 6-Thioxanthine 5'-monophosphate + NADH + H+ | cytosol | 1.1.1.205 | tpz:Tph_c08930 or plen:EIM92_04250 or atm:ANT_08520 or mvu:Metvu_1243 or cau:Caur_0616 or nkr:NKOR_08535 or cux:CUP3940_0436 | -
6-Thioxanthine 5'-Monophosphate:L-Glutamine Amido-Ligase (Amp-Forming) | H2O + ATP + L-Glutamine + 6-Thioxanthine 5'-monophosphate <-> 6-Thioguanosine monophosphate + PPi + AMP + L-Glutamate + 3 H+ | cytosol | 6.3.5.2 | pprt:ET464_12330 or chv:CHELV3228_0390 | -
6-Thioguanosine Monophosphate:Diphosphate Phospho-D-Ribosyltransferase | Thioguanine + PRPP <-> PPi + H+ + 6-Thioguanosine monophosphate | cytosol | 2.4.2.8 | plw:D5F53_29670 | -

Genes: bag:Bcoa_1440, bcir:C2I06_24170, dau:Daud_2046, plut:EI981_05070, sagp:V193_04415, pow:IJ21_44790, tpz:Tph_c08930, plen:EIM92_04250, atm:ANT_08520, mvu:Metvu_1243, cau:Caur_0616, nkr:NKOR_08535, cux:CUP3940_0436, pprt:ET464_12330, chv:CHELV3228_0390, plw:D5F53_29670